Estrogen signaling pathway - Manis javanica (Malayan pangolin)
KEGG pathway mjv04915
Organism: Manis javanica (Malayan pangolin) (Eukaryotes > Animals > Mammals > Pholidota)
Genes are placed on KEGG's reference pathway by orthology. The organism may not use every step.
Class: Organismal Systems > Endocrine system

Interactions and regulation (reference wiring, genes placed by orthology)
Key: -> activation, -| inhibition, => induced expression, =| repressed expression, --- binding, -+- dissociation, ..> indirect effect, -/- lost interaction, ... state change.
Estradiol-17beta --- ESR1/ESR2
Estradiol-17beta -> GPER1
GPER1 -> 108406177 [GNAS]/108406179 [GNAS]/118970338 [GNAS]
108406177 [GNAS]/108406179 [GNAS]/118970338 [GNAS] -> SRC; ADCY1 group (ADCY1, ADCY2, ADCY3, ADCY4, ADCY5, ADCY6, ADCY7, ADCY8, ADCY9)
SRC -> MMP2/MMP9
MMP2/MMP9 -> HBEGF
HBEGF -> HBEGF
HBEGF -> EGFR/108406292 [EGFR]
EGFR/108406292 [EGFR] -> SHC1 group (SHC1, SHC2, SHC3, SHC4, 118972101 [SHC1]); PIK3CD group (PIK3CD, PIK3CB, PIK3CA, PIK3R2, PIK3R1, PIK3R3)
SHC1 group -> GRB2
GRB2 -> SOS1/SOS2
SOS1/SOS2 -> HRAS group (HRAS, KRAS, NRAS, 118967667 [HRAS], 140842982 [HRAS], 140843067 [HRAS])
HRAS group -> RAF1
RAF1 -> MAP2K1/MAP2K2
MAP2K1/MAP2K2 -> MAPK3/MAPK1
MAPK3/MAPK1 -> ESR1/ESR2; CREB1 group (CREB1, ATF2, ATF4, CREB3L3, CREB3L2, CREB3L1, CREB3, CREB3L4, CREB5, ATF6B) (phosphorylation)
ESR1/ESR2 --- FOS/JUN/SP1
PIK3CD group -> AKT2/AKT3/AKT1 (indirect effect)
ADCY1 group -> 3',5'-Cyclic AMP
3',5'-Cyclic AMP -> PRKACB
PRKACB -| RAF1
the complex of NCOA1/NCOA2/NCOA3 + ESR1/ESR2 => BCL2; EBAG9; KRT35 group (KRT35, KRT32, KRT15, KRT36, KRT19, KRT13, KRT17, KRT14, KRT16, KRT18, KRT10, KRT24, KRT25, KRT39, KRT23, KRT20, KRT40, KRT12, 108393321 [KRT1], 108393322 [KRT1], 108393327 [KRT1], 108399571 [KRT1], 108408086 [KRT1], 108408908 [KRT1], 108408910 [KRT1], 118969741 [KRT1], 118972641 [KRT1]); CTSD; TFF1; PGR; GREB1
the complex of NCOA1/NCOA2/NCOA3 + ESR1/ESR2 => TFF1; PGR; TGFA; RARA
POMC -> OPRM1
OPRM1 -> GNAI1 group (GNAI1, GNAI3, GNAI2, GNAO1)
GNAI1 group -> KCNJ3 group (KCNJ3, KCNJ6, KCNJ9, KCNJ5)
4-Aminobutanoate -> GABBR1/GABBR2
GABBR1/GABBR2 -> GNAI1 group
GRM1 -> 108397041 [GNAQ]
108397041 [GNAQ] -> PLCB1 group (PLCB1, PLCB4, PLCB2, PLCB3)
PLCB1 group -> Diacylglycerol; D-myo-Inositol 1,4,5-trisphosphate
D-myo-Inositol 1,4,5-trisphosphate -> ITPR1/ITPR2/ITPR3
Diacylglycerol -> PRKCD
PRKCD -> ADCY1 group
PRKACB -| KCNJ3 group
PRKACB -> CREB1 group (phosphorylation)
Calcium cation -> CALML6 group (CALML6, CALM1, CALM2, CALM3, CALML4, 108383704 [CALM], 140847875 [CALM], 140847877 [CALM])
CALML6 group -> NOS3
NOS3 -> Nitric oxide
Nitric oxide -> CREB1 group
Estradiol-17beta -> ESR1/ESR2
ESR1/ESR2 -> SRC
SRC -> PIK3CD group; HRAS group
AKT2/AKT3/AKT1 -> NOS3

Genes
PIK3CD (108390365): phosphatidylinositol 4,5-bisphosphate 3-kinase catalytic subunit delta isoform isoform X1 [K00922; EC 2.7.1.153]
PIK3CB (108400388): phosphatidylinositol 4,5-bisphosphate 3-kinase catalytic subunit beta isoform isoform X3 [K00922; EC 2.7.1.153]
PIK3CA (108406544): phosphatidylinositol 4,5-bisphosphate 3-kinase catalytic subunit alpha isoform [K00922; EC 2.7.1.153]
CTSD (108387124): cathepsin D [K01379; EC 3.4.23.5]
MMP2 (108387896): 72 kDa type IV collagenase [K01398; EC 3.4.24.24]
MMP9 (108392902): matrix metalloproteinase-9 [K01403; EC 3.4.24.35]
BCL2 (108385222): apoptosis regulator Bcl-2 isoform X1 [K02161]
108383704: calmodulin-A-like [K02183]
CALML6 (108386142): LOW QUALITY PROTEIN: calmodulin-like protein 6 [K02183]
CALM1 (108389026): calmodulin-1 [K02183]
CALM2 (108391461): calmodulin-2 [K02183]
CALM3 (108406136): calmodulin-3 [K02183]
CALML4 (108406654): calmodulin-like protein 4 isoform X1 [K02183]
140847875: calmodulin [K02183]
140847877: calmodulin [K02183]
PIK3R2 (108383561): phosphatidylinositol 3-kinase regulatory subunit beta [K02649]
PIK3R1 (108390475): phosphatidylinositol 3-kinase regulatory subunit alpha isoform X2 [K02649]
PIK3R3 (108395975): phosphatidylinositol 3-kinase regulatory subunit gamma isoform X2 [K02649]
HRAS (108408627): GTPase HRas isoform X1 [K02833]
118967667: GTPase HRas-like isoform X1 [K02833]
140842982: GTPase HRas [K02833]
140843067: GTPase HRas [K02833]
SOS1 (108385648): son of sevenless homolog 1 isoform X1 [K03099]
SOS2 (108391894): son of sevenless homolog 2 isoform X1 [K03099]
108387399: heat shock 70 kDa protein 1B [K03283]
HSPA6 (108387427): LOW QUALITY PROTEIN: heat shock 70 kDa protein 6 [K03283]
HSPA8 (108387965): heat shock cognate 71 kDa protein [K03283]
108389310: heat shock 70 kDa protein 1A [K03283]
108397886: LOW QUALITY PROTEIN: heat shock 70 kDa protein 1-like [K03283]
118969951: heat shock 70 kDa protein 1B-like [K03283]
140846662: heat shock 70 kDa protein 1B [K03283]
HSP90AA1 (108391996): heat shock protein HSP 90-alpha [K04079]
HSP90AB1 (108407139): heat shock protein HSP 90-beta [K04079]
OPRM1 (108384659): mu-type opioid receptor [K04215]
GPER1 (108394663): G-protein coupled estrogen receptor 1 [K04246]
PRKACB (108408343): cAMP-dependent protein kinase catalytic subunit beta isoform X1 [K04345; EC 2.7.11.11]
EGFR (108397962): epidermal growth factor receptor isoform X6 [K04361; EC 2.7.10.1]
108406292: epidermal growth factor receptor [K04361; EC 2.7.10.1]
GRB2 (108400653): growth factor receptor-bound protein 2 [K04364]
RAF1 (108394341): RAF proto-oncogene serine/threonine-protein kinase isoform X1 [K04366; EC 2.7.11.1]
MAP2K1 (108392139): dual specificity mitogen-activated protein kinase kinase 1 isoform X1 [K04368; EC 2.7.12.2]
MAP2K2 (108385046): dual specificity mitogen-activated protein kinase kinase 2 isoform X3 [K04369; EC 2.7.12.2]
MAPK3 (108398454): mitogen-activated protein kinase 3 [K04371; EC 2.7.11.24]
MAPK1 (108400663): mitogen-activated protein kinase 1 isoform X1 [K04371; EC 2.7.11.24]
ATF4 (108397369): cyclic AMP-dependent transcription factor ATF-4 [K04374]
FOS (108402534): protein c-Fos [K04379]
JUN (108386817): transcription factor Jun [K04448]
ATF2 (108396432): cyclic AMP-dependent transcription factor ATF-2 isoform X1 [K04450]
AKT2 (108390484): RAC-beta serine/threonine-protein kinase isoform X1 [K04456; EC 2.7.11.1]
AKT3 (108393746): RAC-gamma serine/threonine-protein kinase isoform X2 [K04456; EC 2.7.11.1]
AKT1 (108397433): RAC-alpha serine/threonine-protein kinase [K04456; EC 2.7.11.1]
GNAO1 (108408793): guanine nucleotide-binding protein G(o) subunit alpha [K04534]
GRM1 (108401022): metabotropic glutamate receptor 1 isoform X1 [K04603]
GABBR1 (108395286): gamma-aminobutyric acid type B receptor subunit 1 isoform X1 [K04615]
GABBR2 (108396770): gamma-aminobutyric acid type B receptor subunit 2 [K04615]
GNAI1 (108388509): guanine nucleotide-binding protein G(i) subunit alpha-1 isoform X1 [K04630]
GNAI3 (108400984): guanine nucleotide-binding protein G(i) subunit alpha-3 [K04630]
GNAI2 (108402874): guanine nucleotide-binding protein G(i) subunit alpha-2 [K04630]
108406177: guanine nucleotide-binding protein G(s) subunit alpha isoform X1 [K04632]
108406179: neuroendocrine secretory protein 55-like [K04632]
118970338: guanine nucleotide-binding protein G(s) subunit alpha isoforms XLas-like [K04632]
108397041: guanine nucleotide-binding protein G(q) subunit alpha [K04634]
SP1 (108394782): transcription factor Sp1 [K04684]
ITPR1 (108395952): inositol 1,4,5-trisphosphate-gated calcium channel ITPR1 [K04958]
ITPR2 (108403293): inositol 1,4,5-trisphosphate-gated calcium channel ITPR2 isoform X1 [K04959]
ITPR3 (108402938): inositol 1,4,5-trisphosphate-gated calcium channel ITPR3 isoform X2 [K04960]
KCNJ3 (108405081): G protein-activated inward rectifier potassium channel 1 isoform X1 [K04997]
KCNJ5 (108408804): G protein-activated inward rectifier potassium channel 4 [K04999]
KCNJ6 (108407990): G protein-activated inward rectifier potassium channel 2 [K05000]
KCNJ9 (108402846): G protein-activated inward rectifier potassium channel 3 [K05002]
POMC (108391586): pro-opiomelanocortin [K05228]
SRC (108401592): proto-oncogene tyrosine-protein kinase Src isoform X1 [K05704; EC 2.7.10.2]
PLCB1 (108394257): 1-phosphatidylinositol 4,5-bisphosphate phosphodiesterase beta-1 isoform X5 [K05858; EC 3.1.4.11]
PLCB4 (108394259): 1-phosphatidylinositol 4,5-bisphosphate phosphodiesterase beta-4 isoform X1 [K05858; EC 3.1.4.11]
PLCB2 (108401653): 1-phosphatidylinositol 4,5-bisphosphate phosphodiesterase beta-2 isoform X1 [K05858; EC 3.1.4.11]
PLCB3 (108407569): 1-phosphatidylinositol 4,5-bisphosphate phosphodiesterase beta-3 [K05858; EC 3.1.4.11]
CREB1 (108396160): cyclic AMP-responsive element-binding protein 1 isoform X1 [K05870]
PRKCD (108408298): protein kinase C delta type [K06068; EC 2.7.11.13]
SHC1 (108407280): SHC-transforming protein 1 isoform X1 [K06279]
118972101: SHC-transforming protein 1 [K06279]
KRT35 (108393319): keratin, type I cuticular Ha5 [K07604]
KRT32 (108393320): keratin, type I cuticular Ha2 [K07604]
108393321: LOW QUALITY PROTEIN: keratin, type I cuticular Ha8-like [K07604]
108393322: keratin, type I cuticular Ha4-like [K07604]
KRT15 (108393323): keratin, type I cytoskeletal 15-like isoform X1 [K07604]
KRT36 (108393324): keratin, type I cuticular Ha6 isoform X1 [K07604]
KRT19 (108393325): keratin, type I cytoskeletal 19 [K07604]
KRT13 (108393326): keratin, type I cytoskeletal 13-like [K07604]
108393327: keratin, type I cuticular Ha1-like [K07604]
KRT17 (108399570): keratin, type I cytoskeletal 17 [K07604]
108399571: keratin, type I cytoskeletal 42 [K07604]
KRT14 (108399574): keratin, type I cytoskeletal 14 [K07604]
KRT16 (108399575): keratin, type I cytoskeletal 16 [K07604]
KRT18 (108402965): keratin, type I cytoskeletal 18 [K07604]
108408086: keratin, type I cuticular Ha1-like isoform X1 [K07604]
KRT10 (108408907): keratin, type I cytoskeletal 10 isoform X1 [K07604]
108408908: LOW QUALITY PROTEIN: keratin, type I cytoskeletal 28-like [K07604]
108408910: keratin, type I cytoskeletal 27 [K07604]
KRT24 (108408911): keratin, type I cytoskeletal 24 isoform X1 [K07604]
KRT25 (108408912): keratin, type I cytoskeletal 25 [K07604]
KRT39 (108408913): keratin, type I cytoskeletal 39 [K07604]
KRT23 (108408914): keratin, type I cytoskeletal 23 isoform X2 [K07604]
KRT20 (108408915): keratin, type I cytoskeletal 20 [K07604]
KRT40 (108408918): keratin, type I cytoskeletal 40 [K07604]
KRT12 (108408919): keratin, type I cytoskeletal 12 [K07604]
118969741: type I keratin, acidic [K07604]
118972641: keratin, type I cuticular Ha1 [K07604]
KRAS (108395842): GTPase KRas isoform X1 [K07827]
NRAS (108398047): GTPase NRas [K07828]
ADCY1 (108403511): adenylate cyclase type 1 isoform X1 [K08041; EC 4.6.1.1]
ADCY2 (108409724): adenylate cyclase type 2 isoform X1 [K08042; EC 4.6.1.1]
ADCY3 (108397345): adenylate cyclase type 3 isoform X1 [K08043; EC 4.6.1.1]
ADCY4 (108410207): adenylate cyclase type 4 isoform X1 [K08044; EC 4.6.1.1]
ADCY5 (108396721): adenylate cyclase type 5 isoform X4 [K08045; EC 4.6.1.1]
ADCY6 (108383520): adenylate cyclase type 6 isoform X1 [K08046; EC 4.6.1.1]
ADCY7 (108407296): adenylate cyclase type 7 isoform X2 [K08047; EC 4.6.1.1]
ADCY8 (108397669): adenylate cyclase type 8 isoform X1 [K08048; EC 4.6.1.1]
ADCY9 (108388549): adenylate cyclase type 9 [K08049; EC 4.6.1.1]
HBEGF (108392132): proheparin-binding EGF-like growth factor [K08523]
RARA (108392195): retinoic acid receptor alpha [K08527]
ESR1 (108405771): estrogen receptor [K08550]
ESR2 (108403446): estrogen receptor beta [K08551]
PGR (108399170): progesterone receptor isoform X1 [K08556]
TGFA (108388206): protransforming growth factor alpha isoform X1 [K08774]
CREB5 (108405132): cyclic AMP-responsive element-binding protein 5 isoform X3 [K09047]
CREB3L3 (108385045): cyclic AMP-responsive element-binding protein 3-like protein 3 isoform X1 [K09048]
CREB3L2 (108401935): cyclic AMP-responsive element-binding protein 3-like protein 2 [K09048]
CREB3L1 (108406808): cyclic AMP-responsive element-binding protein 3-like protein 1 isoform X2 [K09048]
CREB3 (108407563): cyclic AMP-responsive element-binding protein 3 [K09048]
CREB3L4 (108408210): cyclic AMP-responsive element-binding protein 3-like protein 4 [K09048]
ATF6B (108393793): cyclic AMP-dependent transcription factor ATF-6 beta isoform X1 [K09049]
NCOA1 (108397348): nuclear receptor coactivator 1 isoform X1 [K09101; EC 2.3.1.48]
HSP90B1 (108395217): endoplasmin [K09487]
108388152: peptidyl-prolyl cis-trans isomerase FKBP5 isoform X1 [K09571; EC 5.2.1.8]
FKBP4 (108400616): peptidyl-prolyl cis-trans isomerase FKBP4 [K09571; EC 5.2.1.8]
NCOA2 (108386902): nuclear receptor coactivator 2 isoform X1 [K11255]
NCOA3 (108404060): nuclear receptor coactivator 3 [K11256; EC 2.3.1.48]
NOS3 (108391841): nitric oxide synthase 3 isoform X2 [K13242; EC 1.14.13.39]
SHC2 (108391745): SHC-transforming protein 2 isoform X2 [K17447]
SHC3 (108394387): SHC-transforming protein 3 isoform X1 [K17448]
SHC4 (108402352): SHC-transforming protein 4 [K17449]
EBAG9 (108395389): estrogen receptor-binding fragment-associated gene 9 protein [K22455]
TFF1 (108397472): trefoil factor 1 [K22456]
GREB1 (108388387): growth regulating estrogen receptor binding 1 [K27477]
